# Laceyella sp. FBKL4.010

Carbohydrate-active enzymes of this genome, by CAZy family (locus or protein name [GenBank protein]).
Taxonomy ID: 2071623
Lineage: cellular organisms; Bacteria; Bacillati; Bacillota; Bacilli; Caryophanales; Thermoactinomycetaceae; Laceyella
Glycoside Hydrolases (GH) in 19 proteins; GlycosylTransferases (GT) in 18 proteins; Carbohydrate Esterases (CE) in 7 proteins; Auxiliary Activitys (AA) in 1 proteins; Carbohydrate-Binding Modules (CBM) in 7 proteins

GH3 (3): C1X05_08300 [AUS08846.1]; C1X05_13155 [AUS09680.1]; C1X05_06440 [AUS08502.1]
GH4 (1): C1X05_04450 [AUS08150.1]
GH13 (3): C1X05_08010 [AUS08794.1]; C1X05_08485 [AUS10426.1]; C1X05_10455 (TreC) [AUS09203.1]
GH15 (1): C1X05_14460 [AUS09907.1]
GH23 (2): C1X05_14275 [AUS09872.1]; C1X05_04975 [AUS08246.1]
GH25 (1): C1X05_05885 [AUS08404.1]
GH64 (1): C1X05_03765 [AUS08027.1]
GH73 (1): C1X05_14865 [AUS09981.1]
GH123 (1): C1X05_09335 [AUS09029.1]
GH170 (1): C1X05_09935 [AUS09141.1]
GH171 (1): C1X05_00870 [AUS07548.1]
GT1 (1): C1X05_08660 [AUS08908.1]
GT2 (2): C1X05_08840 [AUS08942.1]; C1X05_02705 [AUS07841.1]
GT4 (4): C1X05_07635 (BshA) [AUS08726.1]; C1X05_15985 [AUS10184.1]; C1X05_16020 [AUS10191.1]; C1X05_15855 [AUS10160.1]
GT28 (3): C1X05_13405 [AUS09726.1]; C1X05_02435 [AUS07792.1]; C1X05_11290 (MurG) [AUS09343.1]
GT51 (4): C1X05_16455 [AUS10266.1]; C1X05_13105 [AUS09670.1]; C1X05_13985 [AUS09819.1]; C1X05_13100 [AUS09669.1]
GT119 (3): C1X05_11295 [AUS09344.1]; C1X05_11790 (FtsW) [AUS09427.1]; C1X05_11785 [AUS09426.1]
GT121 (1): C1X05_02175 [AUS07743.1]
CE4 (4): C1X05_09840 [AUS10444.1]; C1X05_04525 [AUS10365.1]; C1X05_06175 [AUS08456.1]; C1X05_01525 (PdaB) [AUS07670.1]
CE9 (2): C1X05_08270 (NagA) [AUS08841.1]; C1X05_09280 [AUS09018.1]
CE14 (1): C1X05_07630 (Bshb1) [AUS08725.1]
AA10 (1): C1X05_10565 [AUS09223.1]
CBM12+GH18 (2): C1X05_01870 [AUS10322.1]; C1X05_02915 [AUS07880.1]
CBM50 (4): C1X05_02180 [AUS07744.1]; C1X05_06115 [AUS08445.1]; C1X05_16255 [AUS10231.1]; C1X05_05930 [AUS08413.1]
CBM50+CBM50+GH18 (1): C1X05_03295 [AUS07944.1]